MapMan bin: Nucleotide metabolism > purines > catabolism > guanosine deaminase (GSDA)
Species: Magnolia biondii
Database: MapMan bin assignment (PLAZA 5.0)
Identifier: 6.1.5.2
Parent bin: Nucleotide metabolism > purines > catabolism

Genes assigned to this bin (3):
- MBI19_g23446_MAGBIO
- MBI19_g04835_MAGBIO
- MBI19_g37076_MAGBIO
